# Carbohydrate metabolism > sucrose metabolism > biosynthesis > cytosolic triose-phosphate isomerase

Organism: Fragaria vesca
Source: MapMan bin assignment (PLAZA 5.0)

Genes assigned to this bin (1):
- FvH4_7g22530

Identifier: 3.1.2.1
Parent bin: Carbohydrate metabolism > sucrose metabolism > biosynthesis
